XMP biosynthesis via salvage pathway in Celeribacter indicus

Class: Purine metabolism. Proteins placed by automatic annotation (unreviewed entries).

Sub-pathway: XMP from xanthine
Step 1 of 1: xanthine phosphoribosyltransferase (EC 2.4.2.22); hypoxanthine phosphoribosyltransferase (EC 2.4.2.8). Genes: gpt (P73_2993, A0A0B5DWF3)
  XMP + diphosphate = xanthine + 5-phospho-alpha-D-ribose 1-diphosphate [RHEA:10800]
  GMP + diphosphate = guanine + 5-phospho-alpha-D-ribose 1-diphosphate [RHEA:25424]
  IMP + diphosphate = hypoxanthine + 5-phospho-alpha-D-ribose 1-diphosphate [RHEA:17973]
